Fatty acid metabolism in Oceanites oceanicus

Class: Lipid metabolism. Proteins placed by automatic annotation (unreviewed entries).

Member: palmitoyl-CoA hydrolase (EC 3.1.2.2). Genes: Acot11 (OCEOCE_R12591, A0A7K8TQS8)
  hexadecanoyl-CoA + H2O = hexadecanoate + CoA + H(+) [RHEA:16645]
  tetradecanoyl-CoA + H2O = tetradecanoate + CoA + H(+) [RHEA:40119]
  dodecanoyl-CoA + H2O = dodecanoate + CoA + H(+) [RHEA:30135]
  butanoyl-CoA + H2O = butanoate + CoA + H(+) [RHEA:40111]
Member. Genes: Acot12 (OCEOCE_R00536, A0A7K8TW36)
  butanoyl-CoA + H2O = butanoate + CoA + H(+) [RHEA:40111]
Other members. Genes: Tmem189 (OCEOCE_R03599, A0A7K8TTK4)
